A KEGG organism pathway
Organism: Granulicella tundricola (Prokaryotes > Bacteria > Acidobacteriota > Granulicella)
Derived from the reference map by orthology, which does not show that the pathway is active here.

Reaction sequence 1
Step 1: Sulfate <=> Adenylyl sulfate. ATP + Sulfate <=> Diphosphate + Adenylyl sulfate (R00529, EC 2.7.7.4). Catalysed by sulfate adenylyltransferase subunit 1: AciX9_0184; sulfate adenylyltransferase subunit 2: AciX9_0185.
Step 2: Adenylyl sulfate => 3'-Phosphoadenylyl sulfate. ATP + Adenylyl sulfate <=> ADP + 3'-Phosphoadenylyl sulfate (R00509, EC 2.7.1.25). Catalysed by adenylylsulfate kinase: AciX9_0799.
Step 3: 3'-Phosphoadenylyl sulfate => Sulfite. Thioredoxin + 3'-Phosphoadenylyl sulfate <=> Thioredoxin disulfide + Sulfite + Adenosine 3',5'-bisphosphate (R02021, EC 1.8.4.8). Catalysed by phosphoadenosine phosphosulfate reductase: AciX9_0183.
Step 4: Sulfite <=> Hydrogen sulfide. Hydrogen sulfide + 3 NADP+ + 3 H2O <=> Sulfite + 3 NADPH + 3 H+ (R00858, EC 1.8.1.2). Catalysed by sulfite reductase (NADPH) flavoprotein alpha-component: AciX9_0127, AciX9_2123. Alternatively: Hydrogen sulfide + 6 Oxidized ferredoxin + 3 H2O <=> Sulfite + 6 Reduced ferredoxin + 6 H+ (R00859, EC 1.8.7.1). Catalysed by sulfite reductase (ferredoxin): AciX9_2089.

Further reactions
L-Serine => O-Acetyl-L-serine. L-Serine + Acetyl-CoA <=> O-Acetyl-L-serine + CoA (R00586, EC 2.3.1.30). Catalysed by serine O-acetyltransferase: AciX9_1867.
Thiosulfate => Tetrathionate. 2 Thiosulfate + Decylubiquinone <=> Tetrathionate + Decylubiquinol (R07177, EC 1.8.5.2). Catalysed by thiosulfate dehydrogenase (quinone) large subunit: AciX9_2199.
L-Homoserine => O-Succinyl-L-homoserine. Succinyl-CoA + L-Homoserine <=> CoA + O-Succinyl-L-homoserine (R01777, EC 2.3.1.46). Catalysed by homoserine O-acetyltransferase/O-succinyltransferase: AciX9_0980, AciX9_0610.
Dimethyl sulfone => Methanesulfonic acid. Dimethyl sulfone + 2 Reduced FMN + 2 Oxygen <=> Methanesulfonic acid + Formaldehyde + 2 FMN + 2 H2O (R10203, EC 1.14.14.35). Catalysed by dimethylsulfone monooxygenase: AciX9_3343.

Name of this pathway: Sulfur metabolism - Granulicella tundricola
KEGG pathway acm00920
Class: Metabolism > Energy metabolism

Modules complete in this genome
Assimilatory sulfate reduction, sulfate => H2S (M00176)
